GDP-alpha-D-mannose biosynthesis in Ectopseudomonas oleovorans

Class: Nucleotide-sugar biosynthesis. Proteins placed by automatic annotation (unreviewed entries).

Sub-pathway: GDP-alpha-D-mannose from alpha-D-mannose 1-phosphate (GTP route)
Step 1 of 1: mannose-1-phosphate guanylyltransferase (EC 2.7.7.13); mannose-6-phosphate isomerase (EC 5.3.1.8). Genes: DBO86_15785 (A0A2T5PKA2)
  alpha-D-mannose 1-phosphate + GTP + H(+) = GDP-alpha-D-mannose + diphosphate [RHEA:15229]
  D-mannose 6-phosphate = D-fructose 6-phosphate [RHEA:12356]
